IMP biosynthesis via de novo pathway in Microbacterium aurantiacum

Class: Purine metabolism. Proteins placed by automatic annotation (unreviewed entries).

Sub-pathway: IMP from 5-formamido-1-(5-phospho-D-ribosyl)imidazole-4-carboxamide
Step 1 of 1: IMP cyclohydrolase (EC 3.5.4.10); phosphoribosylaminoimidazolecarboxamide formyltransferase (EC 2.1.2.3). Genes: purH (XI38_11600, A0A0M9VKJ3)
  IMP + H2O = 5-formamido-1-(5-phospho-D-ribosyl)imidazole-4-carboxamide [RHEA:18445]
  (6R)-10-formyltetrahydrofolate + 5-amino-1-(5-phospho-beta-D-ribosyl)imidazole-4-carboxamide = 5-formamido-1-(5-phospho-D-ribosyl)imidazole-4-carboxamide + (6S)-5,6,7,8-tetrahydrofolate [RHEA:22192]

Sub-pathway: N(1)-(5-phospho-D-ribosyl)glycinamide from 5-phospho-alpha-D-ribose 1-diphosphate
Step 1 of 2: amidophosphoribosyltransferase (EC 2.4.2.14). Genes: purF (XI38_01770, A0A0M9VME4)
  5-phospho-beta-D-ribosylamine + L-glutamate + diphosphate = 5-phospho-alpha-D-ribose 1-diphosphate + L-glutamine + H2O [RHEA:14905]
Step 2 of 2: phosphoribosylamine--glycine ligase (EC 6.3.4.13). Genes: purD (XI38_01800, A0A0M8MIE2)
  5-phospho-beta-D-ribosylamine + glycine + ATP = N(1)-(5-phospho-beta-D-ribosyl)glycinamide + ADP + phosphate + H(+) [RHEA:17453]

Sub-pathway: N(2)-formyl-N(1)-(5-phospho-D-ribosyl)glycinamide from N(1)-(5-phospho-D-ribosyl)glycinamide (10-formyl THF route)
Step 1 of 1: phosphoribosylglycinamide formyltransferase 1 (EC 2.1.2.2). Genes: purN (XI38_11605, A0A0M9VKL3)
  N(1)-(5-phospho-beta-D-ribosyl)glycinamide + (6R)-10-formyltetrahydrofolate = N(2)-formyl-N(1)-(5-phospho-beta-D-ribosyl)glycinamide + (6S)-5,6,7,8-tetrahydrofolate + H(+) [RHEA:15053]

Sub-pathway: 5-amino-1-(5-phospho-D-ribosyl)imidazole from N(2)-formyl-N(1)-(5-phospho-D-ribosyl)glycinamide
Step 1 of 2: phosphoribosylformylglycinamidine synthase (EC 6.3.5.3). Genes: purS (XI38_01880, A0A0M8MR78), purL (XI38_02065, A0A0M9VME8)
  N(2)-formyl-N(1)-(5-phospho-beta-D-ribosyl)glycinamide + L-glutamine + ATP + H2O = 2-formamido-N(1)-(5-O-phospho-beta-D-ribosyl)acetamidine + L-glutamate + ADP + phosphate + H(+) [RHEA:17129]
Step 1 of 2: phosphoribosylformylglycinamidine synthase (EC 6.3.5.3); glutaminase (EC 3.5.1.2). Genes: purQ (XI38_01885, A0A0M8MRG6)
  N(2)-formyl-N(1)-(5-phospho-beta-D-ribosyl)glycinamide + L-glutamine + ATP + H2O = 2-formamido-N(1)-(5-O-phospho-beta-D-ribosyl)acetamidine + L-glutamate + ADP + phosphate + H(+) [RHEA:17129]
  L-glutamine + H2O = L-glutamate + NH4(+) [RHEA:15889]
Step 2 of 2: phosphoribosylformylglycinamidine cyclo-ligase (EC 6.3.3.1). Genes: purM (XI38_01775, A0A0M9VMD4)
  2-formamido-N(1)-(5-O-phospho-beta-D-ribosyl)acetamidine + ATP = 5-amino-1-(5-phospho-beta-D-ribosyl)imidazole + ADP + phosphate + H(+) [RHEA:23032]

Sub-pathway: 5-amino-1-(5-phospho-D-ribosyl)imidazole-4-carboxylate from 5-amino-1-(5-phospho-D-ribosyl)imidazole (N5-CAIR route)
Step 1 of 2: 5-(carboxyamino)imidazole ribonucleotide synthase (EC 6.3.4.18). Genes: purK (XI38_07805, A0A0M8MF12)
  5-amino-1-(5-phospho-beta-D-ribosyl)imidazole + hydrogencarbonate + ATP = 5-carboxyamino-1-(5-phospho-D-ribosyl)imidazole + ADP + phosphate + 2 H(+) [RHEA:19317]
Step 2 of 2: 5-(carboxyamino)imidazole ribonucleotide mutase (EC 5.4.99.18). Genes: purE (XI38_07795, A0A0M8MPH7)
  5-carboxyamino-1-(5-phospho-D-ribosyl)imidazole + H(+) = 5-amino-1-(5-phospho-D-ribosyl)imidazole-4-carboxylate [RHEA:13193]

Sub-pathway: 5-amino-1-(5-phospho-D-ribosyl)imidazole-4-carboxamide from 5-amino-1-(5-phospho-D-ribosyl)imidazole-4-carboxylate
Step 1 of 2: phosphoribosylaminoimidazolesuccinocarboxamide synthase (EC 6.3.2.6). Genes: purC (XI38_01850, A0A0M8MQA9)
  5-amino-1-(5-phospho-D-ribosyl)imidazole-4-carboxylate + L-aspartate + ATP = (2S)-2-[5-amino-1-(5-phospho-beta-D-ribosyl)imidazole-4-carboxamido]succinate + ADP + phosphate + 2 H(+) [RHEA:22628]

Sub-pathway: formate from 10-formyl-5,6,7,8-tetrahydrofolate
Step 1 of 1: formyltetrahydrofolate deformylase (EC 3.5.1.10). Genes: purU (XI38_03595, A0A0M9VLX7)
  (6R)-10-formyltetrahydrofolate + H2O = (6S)-5,6,7,8-tetrahydrofolate + formate + H(+) [RHEA:19833]
